Galactose metabolism in Aeriscardovia aeriphila

Class: Carbohydrate metabolism. Proteins placed by automatic annotation (unreviewed entries).

Member: UDP-glucose 4-epimerase (EC 5.1.3.2). Genes: AEAE_0866 (A0A261FBA0)
  UDP-alpha-D-glucose = UDP-alpha-D-galactose [RHEA:22168]
Other members. Genes: AEAE_0942 (A0A261FBH1)
